Amino acid metabolism > biosynthesis > glutamate family
Ostreococcus lucimarinus, MapMan bin assignment (Mercator4 X4, Ensembl Plants 39)

Identifier: 4.1.1
Parent bin: Amino acid metabolism > biosynthesis
Child terms with annotated genes: Amino acid metabolism > biosynthesis > glutamate family > glutamate-derived amino acids (16); Amino acid metabolism > biosynthesis > glutamate family > histidine (11)

Amino acid metabolism > biosynthesis > glutamate family > glutamate-derived amino acids (16):
- OSTLU_1184 (predicted protein)
- OSTLU_12867 (predicted protein)
- OSTLU_13156 (predicted protein)
- OSTLU_18224 (hypothetical protein)
- OSTLU_1828 (hypothetical protein)
- OSTLU_19153 (hypothetical protein)
- OSTLU_19853 (hypothetical protein)
- OSTLU_26950 (predicted protein)
- OSTLU_29499 (hypothetical protein)
- OSTLU_29911 (predicted protein)
- OSTLU_33128 (hypothetical protein)
- OSTLU_43628 (hypothetical protein)
- OSTLU_52011 (hypothetical protein)
- OTC1 (Ornithine carbamoyltransferase)
- PYR1L (Carbamoyl-phosphate synthase L chain)
- PYR1S (Carbamoyl-phosphate synthase S chain)

Amino acid metabolism > biosynthesis > glutamate family > histidine (11):
OSTLU_27455 OSTLU_35464 OSTLU_31034 OSTLU_38080 OSTLU_13980 His8 OSTLU_28808 OSTLU_31726 OSTLU_18322 OSTLU_43177 OSTLU_26336
